Pinene, camphor and geraniol degradation - Candidatus Chlorohelix allophototropha
KEGG pathway call00907
Organism: Candidatus Chlorohelix allophototropha (Prokaryotes > Bacteria > Chloroflexota > Chlorohelix)
Derived from the reference map by orthology, which does not show that the pathway is active here.
Class: Metabolism > Metabolism of terpenoids and polyketides

Reactions
- 3-Hydroxy-3-(4-methylpent-3-en-1-yl)glutaryl-CoA => 7-Methyl-3-oxo-6-octenoyl-CoA. 3-Hydroxy-3-(4-methylpent-3-en-1-yl)glutaryl-CoA <=> 7-Methyl-3-oxo-6-octenoyl-CoA + Acetate (R08090, EC 4.1.3.4). Catalysed by hydroxymethylglutaryl-CoA lyase: OZ401_000263.
- 7-Methyl-3-oxo-6-octenoyl-CoA => 5-Methylhex-4-enoyl-CoA. 7-Methyl-3-oxo-6-octenoyl-CoA + CoA <=> 5-Methylhex-4-enoyl-CoA + Acetyl-CoA (R08091, EC 2.3.1.16). Catalysed by acetyl-CoA acyltransferase: OZ401_002592, OZ401_002749.
- 5-Methyl-3-oxo-4-hexenoyl-CoA => 3-Methylcrotonyl-CoA. 5-Methyl-3-oxo-4-hexenoyl-CoA + CoA <=> 3-Methylcrotonyl-CoA + Acetyl-CoA (R08095, EC 2.3.1.16). Catalysed by acetyl-CoA acyltransferase: OZ401_002592, OZ401_002749.
- Links (R)-(+)-Citronellal and Citronellate. (R)-(+)-Citronellal + NAD+ + H2O <=> Citronellate + NADH + H+ (R08087, EC 1.2.1.-). Catalysed by citronellol/citronellal dehydrogenase: OZ401_002402; citronellol/citronellal dehydrogenase: OZ401_001540.
- Links (S)-(-)-Citronellal and Citronellate. (S)-(-)-Citronellal + NAD+ + H2O <=> Citronellate + NADH + H+ (R08096, EC 1.2.1.-). Catalysed by citronellol/citronellal dehydrogenase: OZ401_002402; citronellol/citronellal dehydrogenase: OZ401_001540.
- Links beta-Citronellol and (R)-(+)-Citronellal. beta-Citronellol + NAD+ <=> (R)-(+)-Citronellal + NADH + H+ (R10125, EC 1.1.1.-). Catalysed by citronellol/citronellal dehydrogenase: OZ401_002402; citronellol/citronellal dehydrogenase: OZ401_001540.
- Links (-)-Citronellol and (S)-(-)-Citronellal. (-)-Citronellol + NAD+ <=> (S)-(-)-Citronellal + NADH + H+ (R10126, EC 1.1.1.-). Catalysed by citronellol/citronellal dehydrogenase: OZ401_002402; citronellol/citronellal dehydrogenase: OZ401_001540.
